A KEGG organism pathway
Organism: Theropithecus gelada (gelada) (Eukaryotes > Animals > Mammals > Primates)
Genes are placed on KEGG's reference pathway by orthology. The organism may not use every step.

Reaction sequence 1
(1) 7-Dehydrocholesterol => Vitamin D3. 7-Dehydrocholesterol + hn <=> Vitamin D3 (R03311). Non-enzymatic.
(2) Vitamin D3 => Calcidiol. Calcidiol + [Oxidized NADPH---hemoprotein reductase] + H2O <=> Vitamin D3 + [Reduced NADPH---hemoprotein reductase] + Oxygen (R03611, EC 1.14.14.24). Catalysed by vitamin D 25-hydroxylase: CYP2R1 (112606070).
(3) Calcidiol => Calcitriol. Calcidiol + 2 Reduced adrenal ferredoxin + 2 H+ + Oxygen <=> Calcitriol + Oxidized adrenal ferredoxin + H2O (R03610, EC 1.14.15.18). Catalysed by calcidiol 1-monooxygenase (25-hydroxyvitamin D3 1alpha-hydroxylase): CYP27B1 (112634833).

Reaction sequence 2 (genes listed for only part of it)
(1) trans,trans-Farnesyl diphosphate => Presqualene diphosphate. 2 trans,trans-Farnesyl diphosphate <=> Diphosphate + Presqualene diphosphate (R00702, EC 2.5.1.21). Catalysed by farnesyl-diphosphate farnesyltransferase: FDFT1 (112629684).
(2) Presqualene diphosphate => Squalene. Presqualene diphosphate + NADPH + H+ <=> Diphosphate + Squalene + NADP+ (R02872, EC 2.5.1.21). Catalysed by farnesyl-diphosphate farnesyltransferase: FDFT1.
(3) Squalene => (S)-2,3-Epoxysqualene. Squalene + Oxygen + [Reduced NADPH---hemoprotein reductase] <=> (S)-2,3-Epoxysqualene + [Oxidized NADPH---hemoprotein reductase] + H2O (R02874, EC 1.14.14.17). Catalysed by squalene monooxygenase: SQLE (112630089).
(4) (S)-2,3-Epoxysqualene <=> Lanosterol (R03199, EC 5.4.99.7). Catalysed by lanosterol synthase: LSS (112620282).
(5) Lanosterol => 4,4-Dimethyl-5alpha-cholesta-8,14,24-trien-3beta-ol. Lanosterol + 3 [Reduced NADPH---hemoprotein reductase] + 3 Oxygen <=> 4,4-Dimethyl-5alpha-cholesta-8,14,24-trien-3beta-ol + Formate + 3 [Oxidized NADPH---hemoprotein reductase] + 4 H2O (R05640, EC 1.14.14.154). Catalysed by sterol 14alpha-demethylase: CYP51A1 (112620077).
(6) 4,4-Dimethyl-5alpha-cholesta-8,14,24-trien-3beta-ol => 14-Demethyllanosterol. 14-Demethyllanosterol + NADP+ <=> 4,4-Dimethyl-5alpha-cholesta-8,14,24-trien-3beta-ol + NADPH + H+ (R05639, EC 1.3.1.70). Catalysed by Delta14-sterol reductase: TM7SF2 (112606313); Delta14-sterol reductase (lamin-B receptor): LBR (112625952).
(7) 14-Demethyllanosterol => 4alpha-Methylzymosterol-4-carboxylate. 14-Demethyllanosterol + 6 Ferrocytochrome b5 + 3 Oxygen + 6 H+ <=> 4alpha-Methylzymosterol-4-carboxylate + 6 Ferricytochrome b5 + 4 H2O (R07509, EC 1.14.18.9). Catalysed by methylsterol monooxygenase: MSMO1 (112624715).
(8) 4alpha-Methylzymosterol-4-carboxylate => 3-Keto-4-methylzymosterol. 4alpha-Methylzymosterol-4-carboxylate + NADP+ <=> 3-Keto-4-methylzymosterol + NADPH + H+ + CO2 (R07494, EC 1.1.1.170). Catalysed by sterol-4alpha-carboxylate 3-dehydrogenase (decarboxylating): NSDHL (112616261).
(9) 3-Keto-4-methylzymosterol => 4alpha-Methylzymosterol. Reaction R07495. No gene is listed for this step.
(10) 4alpha-Methylzymosterol => 4alpha-Carboxy-5alpha-cholesta-8,24-dien-3beta-ol. 4alpha-Methylzymosterol + 6 Ferrocytochrome b5 + 3 Oxygen + 6 H+ <=> 4alpha-Carboxy-5alpha-cholesta-8,24-dien-3beta-ol + 6 Ferricytochrome b5 + 4 H2O (R12403, EC 1.14.18.9). Catalysed by methylsterol monooxygenase: MSMO1.
(11) 4alpha-Carboxy-5alpha-cholesta-8,24-dien-3beta-ol => Zymosterone. 4alpha-Carboxy-5alpha-cholesta-8,24-dien-3beta-ol + NADP+ <=> Zymosterone + NADPH + H+ + CO2 (R12404, EC 1.1.1.170). Catalysed by sterol-4alpha-carboxylate 3-dehydrogenase (decarboxylating): NSDHL.
(12) Zymosterone => Zymosterol. Reaction R12405. No gene is listed for this step.
(13) Zymosterol <=> 5alpha-Cholest-8-en-3beta-ol. Zymosterol + NADPH + H+ <=> 5alpha-Cholest-8-en-3beta-ol + NADP+ (R07498, EC 1.3.1.72). Catalysed by Delta24-sterol reductase: DHCR24 (112611859).
(14) 5alpha-Cholest-8-en-3beta-ol => Lathosterol. Lathosterol <=> 5alpha-Cholest-8-en-3beta-ol (R03353, EC 5.3.3.5). Catalysed by cholestenol Delta-isomerase: EBP (112615053).
(15) Lathosterol => 7-Dehydrocholesterol. Lathosterol + 2 Ferrocytochrome b5 + Oxygen + 2 H+ <=> 7-Dehydrocholesterol + 2 Ferricytochrome b5 + 2 H2O (R07215, EC 1.14.19.20). Catalysed by Delta7-sterol 5-desaturase: SC5D (112606122).
(16) 7-Dehydrocholesterol => Cholesterol. Cholesterol + NAD+ <=> 7-Dehydrocholesterol + NADH + H+ (R01451, EC 1.3.1.21). Catalysed by 7-dehydrocholesterol reductase: DHCR7 (112606050). Alternatively: Cholesterol + NADP+ <=> 7-Dehydrocholesterol + NADPH + H+ (R01456, EC 1.3.1.21). Catalysed by 7-dehydrocholesterol reductase: DHCR7.

Further reactions
Obtusifoliol => 4alpha-Methyl-5alpha-ergosta-8,14,24(28)-trien-3beta-ol. Obtusifoliol + 3 [Reduced NADPH---hemoprotein reductase] + 3 Oxygen <=> 4alpha-Methyl-5alpha-ergosta-8,14,24(28)-trien-3beta-ol + Formate + 3 [Oxidized NADPH---hemoprotein reductase] + 4 H2O (R05731, EC 1.14.14.154). Catalysed by sterol 14alpha-demethylase: CYP51A1.
4alpha-Methyl-5alpha-ergosta-8,14,24(28)-trien-3beta-ol => 4alpha-Methylfecosterol. 4alpha-Methyl-5alpha-ergosta-8,14,24(28)-trien-3beta-ol + NADPH + H+ <=> 4alpha-Methylfecosterol + NADP+ (R07483, EC 1.3.1.70). Catalysed by Delta14-sterol reductase: TM7SF2.
4alpha-Methylfecosterol <=> 24-Methylenelophenol (R07484, EC 5.3.3.5). Catalysed by cholestenol Delta-isomerase: EBP.
Delta7-Avenasterol => 5-Dehydroavenasterol. Delta7-Avenasterol + 2 Ferrocytochrome b5 + Oxygen + 2 H+ <=> 5-Dehydroavenasterol + 2 Ferricytochrome b5 + 2 H2O (R07486, EC 1.14.19.20). Catalysed by Delta7-sterol 5-desaturase: SC5D.
5-Dehydroavenasterol <=> Isofucosterol (R07487, EC 1.3.1.21). Catalysed by 7-dehydrocholesterol reductase: DHCR7.
Isofucosterol => beta-Sitosterol. Isofucosterol + NADPH + H+ <=> beta-Sitosterol + NADP+ (R07488, EC 1.3.1.-). Catalysed by Delta24-sterol reductase: DHCR24.
Episterol => 5-Dehydroepisterol. Episterol + 2 Ferrocytochrome b5 + Oxygen + 2 H+ <=> 5-Dehydroepisterol + 2 Ferricytochrome b5 + 2 H2O (R07491, EC 1.14.19.20). Catalysed by Delta7-sterol 5-desaturase: SC5D.
5-Dehydroepisterol <=> 24-Methylenecholesterol (R07492, EC 1.3.1.21). Catalysed by 7-dehydrocholesterol reductase: DHCR7.
24-Methylenecholesterol => Campesterol. 24-Methylenecholesterol + NADPH + H+ <=> Campesterol + NADP+ (R07493, EC 1.3.1.-). Catalysed by Delta24-sterol reductase: DHCR24.
Episterol => 5,7,24(28)-Ergostatrienol. Episterol + 2 Ferrocytochrome b5 + Oxygen + 2 H+ <=> 5,7,24(28)-Ergostatrienol + 2 Ferricytochrome b5 + 2 H2O (R07505). Catalysed by Delta7-sterol 5-desaturase: SC5D.
24-Methylenecholesterol => 24-epi-Campesterol. 24-Methylenecholesterol + NADPH + H+ <=> 24-epi-Campesterol + NADP+ (R11096, EC 1.3.1.-). Catalysed by Delta24-sterol reductase: DHCR24.
Lanosterol <=> 24,25-Dihydrolanosterol. Lanosterol + NADPH + H+ <=> 24,25-Dihydrolanosterol + NADP+ (R03689, EC 1.3.1.72). Catalysed by Delta24-sterol reductase: DHCR24.
Lanosterol => 4,4-Dimethyl-5alpha-cholesta-8,14,24-trien-3beta-ol. Lanosterol + 6 Reduced ferredoxin + 6 H+ + 3 Oxygen <=> 4,4-Dimethyl-5alpha-cholesta-8,14,24-trien-3beta-ol + Formate + 6 Oxidized ferredoxin + 4 H2O (R12323, EC 1.14.15.36). Catalysed by sterol 14alpha-demethylase: CYP51A1.
14-Demethyllanosterol <=> 4,4-Dimethyl-5alpha-cholesta-8-en-3beta-ol. 14-Demethyllanosterol + NADPH + H+ <=> 4,4-Dimethyl-5alpha-cholesta-8-en-3beta-ol + NADP+ (R07499, EC 1.3.1.72). Catalysed by Delta24-sterol reductase: DHCR24.
Zymosterol <=> 5alpha-Cholesta-7,24-dien-3beta-ol (R04804, EC 5.3.3.5). Catalysed by cholestenol Delta-isomerase: EBP.
7-Dehydrodesmosterol <=> 7-Dehydrocholesterol. 7-Dehydrodesmosterol + NADPH + H+ <=> 7-Dehydrocholesterol + NADP+ (R07507, EC 1.3.1.72). Catalysed by Delta24-sterol reductase: DHCR24.
Lathosterol <=> 5alpha-Cholesta-7,24-dien-3beta-ol. Lathosterol + NADP+ <=> 5alpha-Cholesta-7,24-dien-3beta-ol + NADPH + H+ (R05703, EC 1.3.1.72). Catalysed by Delta24-sterol reductase: DHCR24.
Cholesterol <=> Desmosterol. Cholesterol + NADP+ <=> Desmosterol + H+ + NADPH (R01457, EC 1.3.1.72). Catalysed by Delta24-sterol reductase: DHCR24.
Cholesterol <=> Cholesterol ester. Acyl-CoA + Cholesterol <=> CoA + Cholesterol ester (R01461, EC 2.3.1.26). Catalysed by sterol O-acyltransferase: SOAT1 (112627146), SOAT2 (112635341).
Cholesterol ester => Cholesterol. Cholesterol ester + H2O <=> Cholesterol + Fatty acid (R01462, EC 3.1.1.13). Catalysed by lysosomal acid lipase/cholesteryl ester hydrolase: LIPA (112631383); bile salt-stimulated lipase: CEL (112608040).
Calcidiol => Secalciferol. Calcidiol + 2 Reduced adrenal ferredoxin + 2 H+ + Oxygen <=> Secalciferol + 2 Oxidized adrenal ferredoxin + H2O (R09516, EC 1.14.15.16). Catalysed by vitamin D3 24-hydroxylase: CYP24A1 (112632353).
Calcitriol => Calcitetrol. Calcitriol + 2 Reduced adrenal ferredoxin + 2 H+ + Oxygen <=> Calcitetrol + 2 Oxidized adrenal ferredoxin + H2O (R09515, EC 1.14.15.16). Catalysed by vitamin D3 24-hydroxylase: CYP24A1.

Name of this pathway: Steroid biosynthesis - Theropithecus gelada (gelada)
KEGG pathway tge00100
Class: Metabolism > Lipid metabolism

Modules complete in this genome
Cholecalciferol biosynthesis (M00103)
